# Cytoskeleton organisation > microfilament network > actin polymerisation > actin capping protein heterodimer > component alpha

Organism: Utricularia gibba
Source: MapMan bin assignment (PLAZA 5.0)

Genes assigned to this bin (4):
- unitig_48.g30289
- unitig_48.g30291
- unitig_46.g18374
- unitig_46.g18363

Identifier: 20.2.2.7.1
Parent bin: Cytoskeleton organisation > microfilament network > actin polymerisation > actin capping protein heterodimer
